# RNA degradation - Nomia melanderi (Alkali bee)
KEGG pathway nmea03018
Organism: Nomia melanderi (Alkali bee) (Eukaryotes > Animals > Insects > Hymenoptera)
Derived from the reference map by orthology, which does not show that the pathway is active here.
Class: Genetic Information Processing > Folding, sorting and degradation

Interactions and regulation (reference wiring, genes placed by orthology)
PAN2 binds PAN3.
pAbp binds 116427874 [TOB]/116430522 [TOB]/116426956 [TOB].
pAbp activates PAN3 by binding.
pAbp activates Pop2.

Genes
Dcps (116425822): m7GpppX diphosphatase [K12584; EC 3.6.1.59]
Csl4 (116431373): exosome complex component CSL4 [K07573]
Naam (116432109): uncharacterized protein LOC116432109 [K03679]
Rrp40 (116434913): exosome complex component RRP40 [K03681]
116429900: exosome complex component RRP43-like [K12586]
116429312: exosome complex component MTR3-like [K12587]
116431975: exosome complex component RRP42-like isoform X1 [K12589]
Ski6 (116427309): exosome complex component RRP41 [K11600]
Rrp46 (116427395): exosome complex component RRP46 [K12590]
Rrp45 (116429357): exosome complex component RRP45 [K03678]
Dis3 (116435107): exosome complex exonuclease RRP44 [K12585; EC 3.1.13.-]
Rrp6 (116424625): exosome component 10 [K12591; EC 3.1.13.-]
116426155: nuclear nucleic acid-binding protein C1D-like [K12592]
Mpp6 (116427928): M-phase phosphoprotein 6 [K12593]
116428709: terminal nucleotidyltransferase 4B-like [K03514; EC 2.7.7.19]
Mtr4 (116429981): exosome RNA helicase MTR4 [K12598; EC 5.6.2.6]
tst (116426570): helicase SKI2W [K12599; EC 5.6.2.6]
116435019: tetratricopeptide repeat protein 37 [K12600]
116429517: WD repeat-containing protein 61 [K12602]
twin (116433250): CCR4-NOT transcription complex subunit 6-like [K12603; EC 3.1.13.4]
Not1 (116424294): CCR4-NOT transcription complex subunit 1 isoform X1 [K12604]
Rga (116433009): CCR4-NOT transcription complex subunit 2 [K12605]
Not3 (116428082): CCR4-NOT transcription complex subunit 3 isoform X1 [K12580]
Cnot4 (116431629): mediator of RNA polymerase II transcription subunit 15 [K10643; EC 2.3.2.27]
Pop2 (116429756): CCR4-NOT transcription complex subunit 7 [K12581]
Rcd-1 (116424459): CCR4-NOT transcription complex subunit 9 isoform X1 [K12606]
Not10 (116426479): CCR4-NOT transcription complex subunit 10-like [K12607]
116430598: ATP-dependent DNA/RNA helicase DHX36 isoform X1 [K14442; EC 5.6.2.6]
116434979: poly(A)-specific ribonuclease PARN-like isoform X1 [K01148; EC 3.1.13.4]
116424972: pre-piRNA 3'-exonuclease trimmer-like isoform X1 [K01148; EC 3.1.13.4]
116427874: protein BTG2-like [K14443]
116430522: protein Tob1-like [K14443]
116426956: protein BTG3-like [K14443]
pAbp (116426300): polyadenylate-binding protein 1 [K13126]
PAN2 (116428566): PAN2-PAN3 deadenylation complex catalytic subunit PAN2 isoform X1 [K12571; EC 3.1.13.4]
PAN3 (116425172): PAN2-PAN3 deadenylation complex subunit PAN3 [K12572]
DCP1 (116424895): mRNA-decapping enzyme 1A isoform X1 [K12611; EC 3.-.-.-]
DCP2 (116426857): m7GpppN-mRNA hydrolase [K12613; EC 3.6.1.62]
me31B (116431815): ATP-dependent RNA helicase me31b [K12614; EC 5.6.2.7]
Edc3 (116426978): enhancer of mRNA-decapping protein 3 [K12615]
Ge-1 (116424699): enhancer of mRNA-decapping protein 4 [K12616]
Patr-1 (116429965): protein PAT1 homolog 1 [K12617]
pcm (116425707): 5'-3' exoribonuclease 1 [K12618; EC 3.1.13.-]
Rat1 (116431689): 5'-3' exoribonuclease 2 homolog isoform X1 [K12619; EC 3.1.13.-]
LSm1 (116431969): U6 snRNA-associated Sm-like protein LSm1 [K12620]
116424067: U6 snRNA-associated Sm-like protein LSm2 [K12621]
LSm3 (116435265): U6 snRNA-associated Sm-like protein LSm3 [K12622]
116432688: U6 snRNA-associated Sm-like protein LSm4 [K12623]
116425164: U6 snRNA-associated Sm-like protein LSm5 [K12624]
116426937: U6 snRNA-associated Sm-like protein LSm6 [K12625]
LSm7 (116428259): U6 snRNA-associated Sm-like protein LSm7 [K12626]
116431431: U6 snRNA-associated Sm-like protein LSm8 [K12627]
116428585: enolase isoform X1 [K01689; EC 4.2.1.11]
116424152: enolase-like [K01689; EC 4.2.1.11]
PNPase (116427452): polyribonucleotide nucleotidyltransferase 1, mitochondrial [K00962; EC 2.7.7.8]
Hsc70-5 (116431939): heat shock 70 kDa protein cognate 5 [K04043]
116424582: heat shock protein 60A-like [K04077; EC 5.6.1.7]
